Organism: Oryza punctata
Source: PlantRegMap (part 2 of 7)
Method: promoter scan with the factor's binding motif, no further support

Genes with the motif in their promoter, continued:
OPUNC01G34180, OPUNC01G34250, OPUNC01G34290, OPUNC01G34310, OPUNC01G34330, OPUNC01G34350, OPUNC01G34380, OPUNC01G34400, OPUNC01G34410, OPUNC01G34470, OPUNC01G34530, OPUNC01G34570, OPUNC01G34610, OPUNC01G34620, OPUNC01G34630, OPUNC01G34640, OPUNC01G34660, OPUNC01G34700, OPUNC01G34750, OPUNC01G34790, OPUNC01G34800, OPUNC01G34820, OPUNC01G34880, OPUNC01G34940, OPUNC01G34950,
OPUNC01G34970, OPUNC01G34980, OPUNC01G35030, OPUNC01G35070, OPUNC01G35120, OPUNC01G35180, OPUNC01G35190, OPUNC01G35220, OPUNC01G35230, OPUNC01G35250, OPUNC01G35280, OPUNC01G35300, OPUNC01G35310, OPUNC01G35330, OPUNC01G35350, OPUNC01G35360, OPUNC01G35400, OPUNC01G35420, OPUNC01G35430, OPUNC01G35450, OPUNC01G35460, OPUNC01G35480, OPUNC01G35520, OPUNC01G35540, OPUNC01G35590,
OPUNC01G35610, OPUNC01G35620, OPUNC01G35660, OPUNC01G35720, OPUNC01G35730, OPUNC01G35740, OPUNC01G35750, OPUNC01G35770, OPUNC01G35780, OPUNC01G35790, OPUNC01G35800, OPUNC01G35810, OPUNC01G35820, OPUNC01G35830, OPUNC01G35860, OPUNC01G35870, OPUNC01G35880, OPUNC01G35920, OPUNC01G35950, OPUNC01G35970, OPUNC01G35980, OPUNC01G36000, OPUNC01G36010, OPUNC01G36030, OPUNC01G36070,
OPUNC01G36090, OPUNC01G36290, OPUNC01G36300, OPUNC01G36350, OPUNC01G36360, OPUNC01G36370, OPUNC01G36400, OPUNC01G36410, OPUNC01G36430, OPUNC01G36440, OPUNC01G36450, OPUNC01G36520, OPUNC01G36580, OPUNC01G36610, OPUNC01G36680, OPUNC01G36690, OPUNC01G36700, OPUNC01G36710, OPUNC01G36730, OPUNC01G36750, OPUNC01G36760, OPUNC01G36770, OPUNC01G36780, OPUNC01G36790, OPUNC01G36820,
OPUNC01G36850, OPUNC01G36900, OPUNC01G36910, OPUNC01G36930, OPUNC01G36940, OPUNC01G36960, OPUNC01G37000, OPUNC01G37050, OPUNC01G37070, OPUNC01G37080, OPUNC01G37090, OPUNC01G37130, OPUNC01G37150, OPUNC01G37170, OPUNC01G37180, OPUNC01G37200, OPUNC01G37260, OPUNC01G37300, OPUNC01G37310, OPUNC01G37330, OPUNC01G37370, OPUNC01G37390, OPUNC01G37450, OPUNC01G37460, OPUNC01G37470,
OPUNC01G37490, OPUNC01G37550, OPUNC01G37560, OPUNC01G37580, OPUNC01G37630, OPUNC01G37640, OPUNC01G37650, OPUNC01G37670, OPUNC01G37700, OPUNC01G37710, OPUNC01G37760, OPUNC01G37820, OPUNC01G37890, OPUNC01G37920, OPUNC01G37960, OPUNC01G37990, OPUNC01G38010, OPUNC01G38020, OPUNC01G38050, OPUNC01G38060, OPUNC01G38070, OPUNC01G38100, OPUNC01G38110, OPUNC01G38150, OPUNC01G38200,
OPUNC01G38220, OPUNC01G38230, OPUNC01G38240, OPUNC01G38260, OPUNC01G38300, OPUNC01G38330, OPUNC01G38350, OPUNC01G38360, OPUNC01G38370, OPUNC01G38400, OPUNC01G38410, OPUNC01G38430, OPUNC01G38460, OPUNC01G38470, OPUNC01G38510, OPUNC01G38530, OPUNC01G38540, OPUNC01G38560, OPUNC01G38590, OPUNC01G38620, OPUNC01G38630, OPUNC01G38650, OPUNC01G38660, OPUNC01G38760, OPUNC01G38810,
OPUNC01G38840, OPUNC01G38890, OPUNC01G38930, OPUNC01G38960, OPUNC01G38990, OPUNC01G39020, OPUNC01G39030, OPUNC01G39060, OPUNC01G39080, OPUNC01G39110, OPUNC01G39140, OPUNC01G39160, OPUNC01G39170, OPUNC01G39190, OPUNC01G39200, OPUNC01G39230, OPUNC01G39250, OPUNC01G39260, OPUNC01G39310, OPUNC01G39370, OPUNC01G39400, OPUNC01G39410, OPUNC01G39420, OPUNC01G39430, OPUNC01G39440,
OPUNC01G39480, OPUNC01G39490, OPUNC01G39520, OPUNC01G39530, OPUNC01G39540, OPUNC01G39550, OPUNC01G39560, OPUNC01G39590, OPUNC01G39680, OPUNC01G39700, OPUNC01G39710, OPUNC01G39720, OPUNC01G39730, OPUNC01G39750, OPUNC01G39840, OPUNC01G39850, OPUNC01G39880, OPUNC01G39920, OPUNC01G39930, OPUNC01G39940, OPUNC01G39980, OPUNC01G40000, OPUNC01G40010, OPUNC01G40040, OPUNC01G40060,
OPUNC01G40070, OPUNC01G40080, OPUNC01G40100, OPUNC01G40120, OPUNC01G40130, OPUNC01G40160, OPUNC01G40170, OPUNC01G40190, OPUNC01G40200, OPUNC01G40210, OPUNC01G40220, OPUNC01G40240, OPUNC01G40250, OPUNC01G40260, OPUNC01G40270, OPUNC01G40330, OPUNC01G40350, OPUNC01G40400, OPUNC01G40420, OPUNC01G40480, OPUNC01G40490, OPUNC01G40510, OPUNC01G40520, OPUNC01G40530, OPUNC01G40540,
OPUNC01G40550, OPUNC01G40590, OPUNC01G40620, OPUNC01G40680, OPUNC01G40700, OPUNC01G40710, OPUNC01G40720, OPUNC01G40750, OPUNC01G40790, OPUNC01G40800, OPUNC01G40810, OPUNC01G40830, OPUNC01G40850, OPUNC01G40870, OPUNC01G40880, OPUNC01G40900, OPUNC01G40940, OPUNC01G40990, OPUNC01G41000, OPUNC01G41010, OPUNC01G41020, OPUNC01G41050, OPUNC01G41060, OPUNC01G41070, OPUNC01G41100,
OPUNC01G41130, OPUNC01G41190, OPUNC01G41200, OPUNC01G41230, OPUNC01G41250, OPUNC01G41260, OPUNC01G41270, OPUNC01G41290, OPUNC01G41320, OPUNC01G41330, OPUNC01G41350, OPUNC01G41360, OPUNC01G41370, OPUNC01G41390, OPUNC01G41420, OPUNC01G41430, OPUNC01G41450, OPUNC01G41500, OPUNC01G41580, OPUNC01G41590, OPUNC01G41620, OPUNC01G41630, OPUNC01G41640, OPUNC01G41650, OPUNC01G41660,
OPUNC01G41670, OPUNC01G41680, OPUNC01G41690, OPUNC01G41710, OPUNC01G41720, OPUNC01G41730, OPUNC01G41760, OPUNC01G41810, OPUNC01G41820, OPUNC01G41850, OPUNC01G41870, OPUNC01G41890, OPUNC01G41920, OPUNC01G41930, OPUNC01G41950, OPUNC01G41960, OPUNC01G41970, OPUNC01G42040, OPUNC01G42070, OPUNC01G42120, OPUNC01G42150, OPUNC01G42180, OPUNC01G42210, OPUNC01G42240, OPUNC01G42260,
OPUNC01G42270, OPUNC01G42290, OPUNC01G42300, OPUNC01G42310, OPUNC01G42350, OPUNC01G42360, OPUNC01G42370, OPUNC01G42380, OPUNC01G42400, OPUNC01G42420, OPUNC01G42480, OPUNC01G42520, OPUNC01G42560, OPUNC01G42600, OPUNC01G42650, OPUNC01G42700, OPUNC01G42720, OPUNC01G42770, OPUNC01G42830, OPUNC01G42840, OPUNC01G42850, OPUNC01G42860, OPUNC01G42900, OPUNC01G42920, OPUNC01G42930,
OPUNC01G42940, OPUNC01G42960, OPUNC01G42980, OPUNC01G42990, OPUNC01G43000, OPUNC01G43030, OPUNC01G43060, OPUNC01G43080, OPUNC01G43100, OPUNC01G43110, OPUNC01G43180, OPUNC01G43200, OPUNC01G43220, OPUNC01G43240, OPUNC01G43250, OPUNC01G43260, OPUNC01G43270, OPUNC01G43310, OPUNC01G43320, OPUNC01G43350, OPUNC01G43360, OPUNC01G43410, OPUNC01G43460, OPUNC01G43480, OPUNC01G43490,
OPUNC01G43510, OPUNC01G43540, OPUNC01G43550, OPUNC01G43590, OPUNC01G43610, OPUNC01G43620, OPUNC01G43650, OPUNC01G43680, OPUNC01G43690, OPUNC01G43710, OPUNC01G43730, OPUNC01G43740, OPUNC01G43750, OPUNC01G43760, OPUNC01G43780, OPUNC01G43800, OPUNC01G43900, OPUNC01G43920, OPUNC01G43930, OPUNC01G43960, OPUNC01G43970, OPUNC01G43990, OPUNC01G44000, OPUNC01G44010, OPUNC01G44030,
OPUNC01G44040, OPUNC01G44050, OPUNC01G44060, OPUNC01G44090, OPUNC01G44140, OPUNC01G44150, OPUNC01G44160, OPUNC01G44180, OPUNC01G44190, OPUNC01G44210, OPUNC01G44220, OPUNC01G44230, OPUNC01G44240, OPUNC01G44270, OPUNC01G44280, OPUNC01G44300, OPUNC01G44340, OPUNC01G44350, OPUNC01G44370, OPUNC01G44390, OPUNC01G44400, OPUNC01G44420, OPUNC01G44430, OPUNC01G44450, OPUNC01G44460,
OPUNC01G44480, OPUNC01G44500, OPUNC01G44510, OPUNC01G44520, OPUNC01G44550, OPUNC01G44600, OPUNC01G44610, OPUNC01G44670, OPUNC01G44680, OPUNC01G44700, OPUNC01G44730, OPUNC01G44760, OPUNC01G44770, OPUNC01G44810, OPUNC01G44820, OPUNC01G44870, OPUNC02G00010, OPUNC02G00020, OPUNC02G00030, OPUNC02G00050, OPUNC02G00060, OPUNC02G00090, OPUNC02G00100, OPUNC02G00150, OPUNC02G00170,
OPUNC02G00210, OPUNC02G00220, OPUNC02G00240, OPUNC02G00270, OPUNC02G00280, OPUNC02G00300, OPUNC02G00310, OPUNC02G00320, OPUNC02G00330, OPUNC02G00340, OPUNC02G00350, OPUNC02G00400, OPUNC02G00470, OPUNC02G00490, OPUNC02G00510, OPUNC02G00520, OPUNC02G00530, OPUNC02G00540, OPUNC02G00560, OPUNC02G00590, OPUNC02G00600, OPUNC02G00640, OPUNC02G00660, OPUNC02G00670, OPUNC02G00700,
OPUNC02G00710, OPUNC02G00750, OPUNC02G00770, OPUNC02G00780, OPUNC02G00790, OPUNC02G00870, OPUNC02G00880, OPUNC02G00910, OPUNC02G00920, OPUNC02G00930, OPUNC02G00950, OPUNC02G00960, OPUNC02G00970, OPUNC02G00990, OPUNC02G01000, OPUNC02G01040, OPUNC02G01050, OPUNC02G01060, OPUNC02G01090, OPUNC02G01110, OPUNC02G01150, OPUNC02G01160, OPUNC02G01170, OPUNC02G01190, OPUNC02G01200,
OPUNC02G01210, OPUNC02G01230, OPUNC02G01240, OPUNC02G01250, OPUNC02G01260, OPUNC02G01280, OPUNC02G01290, OPUNC02G01300, OPUNC02G01320, OPUNC02G01340, OPUNC02G01350, OPUNC02G01360, OPUNC02G01380, OPUNC02G01400, OPUNC02G01410, OPUNC02G01420, OPUNC02G01430, OPUNC02G01460, OPUNC02G01490, OPUNC02G01510, OPUNC02G01530, OPUNC02G01540, OPUNC02G01550, OPUNC02G01560, OPUNC02G01570,
OPUNC02G01580, OPUNC02G01620, OPUNC02G01630, OPUNC02G01640, OPUNC02G01670, OPUNC02G01680, OPUNC02G01690, OPUNC02G01700, OPUNC02G01710, OPUNC02G01740, OPUNC02G01770, OPUNC02G01790, OPUNC02G01800, OPUNC02G01810, OPUNC02G01830, OPUNC02G01840, OPUNC02G01890, OPUNC02G01900, OPUNC02G01940, OPUNC02G01950, OPUNC02G01970, OPUNC02G02000, OPUNC02G02010, OPUNC02G02030, OPUNC02G02040,
OPUNC02G02050, OPUNC02G02120, OPUNC02G02140, OPUNC02G02150, OPUNC02G02160, OPUNC02G02190, OPUNC02G02200, OPUNC02G02210, OPUNC02G02230, OPUNC02G02240, OPUNC02G02250, OPUNC02G02270, OPUNC02G02280, OPUNC02G02320, OPUNC02G02330, OPUNC02G02350, OPUNC02G02360, OPUNC02G02370, OPUNC02G02380, OPUNC02G02410, OPUNC02G02420, OPUNC02G02450, OPUNC02G02460, OPUNC02G02470, OPUNC02G02490,
OPUNC02G02500, OPUNC02G02510, OPUNC02G02540, OPUNC02G02550, OPUNC02G02600, OPUNC02G02610, OPUNC02G02620, OPUNC02G02640, OPUNC02G02660, OPUNC02G02670, OPUNC02G02680, OPUNC02G02690, OPUNC02G02700, OPUNC02G02720, OPUNC02G02730, OPUNC02G02750, OPUNC02G02760, OPUNC02G02780, OPUNC02G02840, OPUNC02G02850, OPUNC02G02880, OPUNC02G02890, OPUNC02G02910, OPUNC02G02940, OPUNC02G02960,
OPUNC02G02980, OPUNC02G03020, OPUNC02G03030, OPUNC02G03050, OPUNC02G03080, OPUNC02G03090, OPUNC02G03110, OPUNC02G03130, OPUNC02G03170, OPUNC02G03190, OPUNC02G03220, OPUNC02G03250, OPUNC02G03280, OPUNC02G03290, OPUNC02G03330, OPUNC02G03340, OPUNC02G03350, OPUNC02G03380, OPUNC02G03390, OPUNC02G03410, OPUNC02G03430, OPUNC02G03490, OPUNC02G03500, OPUNC02G03530, OPUNC02G03670,
OPUNC02G03680, OPUNC02G03690, OPUNC02G03700, OPUNC02G03720, OPUNC02G03730, OPUNC02G03740, OPUNC02G03780, OPUNC02G03810, OPUNC02G03820, OPUNC02G03830, OPUNC02G03850, OPUNC02G03870, OPUNC02G03890, OPUNC02G03910, OPUNC02G03920, OPUNC02G03930, OPUNC02G03990, OPUNC02G04010, OPUNC02G04030, OPUNC02G04040, OPUNC02G04070, OPUNC02G04080, OPUNC02G04090, OPUNC02G04100, OPUNC02G04130,
OPUNC02G04140, OPUNC02G04150, OPUNC02G04170, OPUNC02G04180, OPUNC02G04200, OPUNC02G04210, OPUNC02G04230, OPUNC02G04260, OPUNC02G04280, OPUNC02G04290, OPUNC02G04300, OPUNC02G04330, OPUNC02G04340, OPUNC02G04360, OPUNC02G04370, OPUNC02G04420, OPUNC02G04450, OPUNC02G04480, OPUNC02G04500, OPUNC02G04510, OPUNC02G04520, OPUNC02G04530, OPUNC02G04550, OPUNC02G04620, OPUNC02G04630,
OPUNC02G04670, OPUNC02G04690, OPUNC02G04710, OPUNC02G04730, OPUNC02G04750, OPUNC02G04780, OPUNC02G04810, OPUNC02G04820, OPUNC02G04830, OPUNC02G04840, OPUNC02G04920, OPUNC02G04930, OPUNC02G04950, OPUNC02G04960, OPUNC02G04980, OPUNC02G05000, OPUNC02G05020, OPUNC02G05030, OPUNC02G05040, OPUNC02G05050, OPUNC02G05060, OPUNC02G05080, OPUNC02G05090, OPUNC02G05100, OPUNC02G05110,
OPUNC02G05140, OPUNC02G05170, OPUNC02G05180, OPUNC02G05190, OPUNC02G05200, OPUNC02G05210, OPUNC02G05270, OPUNC02G05280, OPUNC02G05290, OPUNC02G05310, OPUNC02G05320, OPUNC02G05350, OPUNC02G05360, OPUNC02G05450, OPUNC02G05470, OPUNC02G05480, OPUNC02G05520, OPUNC02G05530, OPUNC02G05540, OPUNC02G05580, OPUNC02G05590, OPUNC02G05600, OPUNC02G05630, OPUNC02G05650, OPUNC02G05700,
OPUNC02G05730, OPUNC02G05740, OPUNC02G05770, OPUNC02G05780, OPUNC02G05800, OPUNC02G05820, OPUNC02G05840, OPUNC02G05850, OPUNC02G05870, OPUNC02G05880, OPUNC02G05910, OPUNC02G05940, OPUNC02G05950, OPUNC02G05960, OPUNC02G05970, OPUNC02G05980, OPUNC02G06020, OPUNC02G06030, OPUNC02G06050, OPUNC02G06090, OPUNC02G06100, OPUNC02G06110, OPUNC02G06120, OPUNC02G06140, OPUNC02G06150,
OPUNC02G06170, OPUNC02G06180, OPUNC02G06190, OPUNC02G06210, OPUNC02G06220, OPUNC02G06240, OPUNC02G06260, OPUNC02G06280, OPUNC02G06310, OPUNC02G06330, OPUNC02G06380, OPUNC02G06440, OPUNC02G06450, OPUNC02G06470, OPUNC02G06500, OPUNC02G06520, OPUNC02G06540, OPUNC02G06560, OPUNC02G06570, OPUNC02G06690, OPUNC02G06720, OPUNC02G06740, OPUNC02G06750, OPUNC02G06760, OPUNC02G06800,
OPUNC02G06810, OPUNC02G06820, OPUNC02G06840, OPUNC02G06850, OPUNC02G06870, OPUNC02G06880, OPUNC02G06890, OPUNC02G06910, OPUNC02G06920, OPUNC02G06940, OPUNC02G06990, OPUNC02G07000, OPUNC02G07010, OPUNC02G07020, OPUNC02G07040, OPUNC02G07100, OPUNC02G07110, OPUNC02G07120, OPUNC02G07130, OPUNC02G07160, OPUNC02G07170, OPUNC02G07180, OPUNC02G07210, OPUNC02G07230, OPUNC02G07240,
OPUNC02G07280, OPUNC02G07300, OPUNC02G07310, OPUNC02G07370, OPUNC02G07410, OPUNC02G07450, OPUNC02G07460, OPUNC02G07480, OPUNC02G07520, OPUNC02G07580, OPUNC02G07610, OPUNC02G07620, OPUNC02G07660, OPUNC02G07670, OPUNC02G07740, OPUNC02G07790, OPUNC02G07810, OPUNC02G07820, OPUNC02G07840, OPUNC02G07850, OPUNC02G07870, OPUNC02G07880, OPUNC02G07890, OPUNC02G07910, OPUNC02G07980,
OPUNC02G08000, OPUNC02G08030, OPUNC02G08050, OPUNC02G08060, OPUNC02G08070, OPUNC02G08080, OPUNC02G08120, OPUNC02G08240, OPUNC02G08300, OPUNC02G08320, OPUNC02G08340, OPUNC02G08350, OPUNC02G08360, OPUNC02G08380, OPUNC02G08400, OPUNC02G08410, OPUNC02G08430, OPUNC02G08490, OPUNC02G08560, OPUNC02G08580, OPUNC02G08600, OPUNC02G08620, OPUNC02G08640, OPUNC02G08650, OPUNC02G08660,
OPUNC02G08680, OPUNC02G08690, OPUNC02G08710, OPUNC02G08720, OPUNC02G08730, OPUNC02G08770, OPUNC02G08820, OPUNC02G08830, OPUNC02G08840, OPUNC02G08920, OPUNC02G08930, OPUNC02G08980, OPUNC02G09000, OPUNC02G09010, OPUNC02G09020, OPUNC02G09070, OPUNC02G09110, OPUNC02G09120, OPUNC02G09130, OPUNC02G09160, OPUNC02G09170, OPUNC02G09210, OPUNC02G09240, OPUNC02G09260, OPUNC02G09290,
OPUNC02G09300, OPUNC02G09360, OPUNC02G09370, OPUNC02G09380, OPUNC02G09410, OPUNC02G09420, OPUNC02G09440, OPUNC02G09450, OPUNC02G09470, OPUNC02G09480, OPUNC02G09490, OPUNC02G09500, OPUNC02G09510, OPUNC02G09580, OPUNC02G09590, OPUNC02G09670, OPUNC02G09680, OPUNC02G09700, OPUNC02G09710, OPUNC02G09740, OPUNC02G09760, OPUNC02G09810, OPUNC02G09820, OPUNC02G09830, OPUNC02G09860,
OPUNC02G09870, OPUNC02G09890, OPUNC02G09900, OPUNC02G09910, OPUNC02G09970, OPUNC02G10010, OPUNC02G10090, OPUNC02G10100, OPUNC02G10110, OPUNC02G10120, OPUNC02G10130, OPUNC02G10180, OPUNC02G10190, OPUNC02G10200, OPUNC02G10220, OPUNC02G10290, OPUNC02G10340, OPUNC02G10360, OPUNC02G10380, OPUNC02G10450, OPUNC02G10460, OPUNC02G10470, OPUNC02G10490, OPUNC02G10500, OPUNC02G10540,
OPUNC02G10560, OPUNC02G10620, OPUNC02G10680, OPUNC02G10710, OPUNC02G10720, OPUNC02G10730, OPUNC02G10740, OPUNC02G10750, OPUNC02G10840, OPUNC02G10850, OPUNC02G10870, OPUNC02G10910, OPUNC02G10920, OPUNC02G10930, OPUNC02G10940, OPUNC02G10950, OPUNC02G10960, OPUNC02G10970, OPUNC02G11000, OPUNC02G11030, OPUNC02G11040, OPUNC02G11060, OPUNC02G11080, OPUNC02G11140, OPUNC02G11150,
OPUNC02G11160, OPUNC02G11180, OPUNC02G11190, OPUNC02G11210, OPUNC02G11220, OPUNC02G11260, OPUNC02G11290, OPUNC02G11300, OPUNC02G11310, OPUNC02G11320, OPUNC02G11330, OPUNC02G11360, OPUNC02G11400, OPUNC02G11410, OPUNC02G11450, OPUNC02G11470, OPUNC02G11490, OPUNC02G11500, OPUNC02G11520, OPUNC02G11560, OPUNC02G11570, OPUNC02G11580, OPUNC02G11620, OPUNC02G11630, OPUNC02G11640,
OPUNC02G11740, OPUNC02G11790, OPUNC02G11860, OPUNC02G11900, OPUNC02G11950, OPUNC02G12050, OPUNC02G12070, OPUNC02G12080, OPUNC02G12130, OPUNC02G12140, OPUNC02G12150, OPUNC02G12170, OPUNC02G12180, OPUNC02G12190, OPUNC02G12210, OPUNC02G12220, OPUNC02G12240, OPUNC02G12300, OPUNC02G12320, OPUNC02G12330, OPUNC02G12340, OPUNC02G12350, OPUNC02G12390, OPUNC02G12420, OPUNC02G12490,
OPUNC02G12500, OPUNC02G12550, OPUNC02G12560, OPUNC02G12570, OPUNC02G12580, OPUNC02G12630, OPUNC02G12640, OPUNC02G12650, OPUNC02G12660, OPUNC02G12670, OPUNC02G12730, OPUNC02G12790, OPUNC02G12810, OPUNC02G12830, OPUNC02G12840, OPUNC02G12860, OPUNC02G12870, OPUNC02G12910, OPUNC02G12930, OPUNC02G12990, OPUNC02G13020, OPUNC02G13030, OPUNC02G13070, OPUNC02G13110, OPUNC02G13120,
OPUNC02G13140, OPUNC02G13160, OPUNC02G13190, OPUNC02G13240, OPUNC02G13550, OPUNC02G13560, OPUNC02G13590, OPUNC02G13600, OPUNC02G13630, OPUNC02G13680, OPUNC02G13750, OPUNC02G13770, OPUNC02G13780, OPUNC02G13790, OPUNC02G13850, OPUNC02G13910, OPUNC02G14000, OPUNC02G14100, OPUNC02G14120, OPUNC02G14130, OPUNC02G14160, OPUNC02G14190, OPUNC02G14200, OPUNC02G14210, OPUNC02G14230,
OPUNC02G14260, OPUNC02G14300, OPUNC02G14320, OPUNC02G14390, OPUNC02G14420, OPUNC02G14480, OPUNC02G14490, OPUNC02G14510, OPUNC02G14520, OPUNC02G14530, OPUNC02G14590, OPUNC02G14640, OPUNC02G14670, OPUNC02G14710, OPUNC02G14730, OPUNC02G14750, OPUNC02G14770, OPUNC02G14790, OPUNC02G14800, OPUNC02G14810, OPUNC02G14830, OPUNC02G14850, OPUNC02G14860, OPUNC02G14870, OPUNC02G14890,
OPUNC02G14990, OPUNC02G15010, OPUNC02G15040, OPUNC02G15050, OPUNC02G15060, OPUNC02G15110, OPUNC02G15120, OPUNC02G15140, OPUNC02G15230, OPUNC02G15280, OPUNC02G15290, OPUNC02G15320, OPUNC02G15370, OPUNC02G15380, OPUNC02G15460, OPUNC02G15490, OPUNC02G15510, OPUNC02G15520, OPUNC02G15550, OPUNC02G15580, OPUNC02G15600, OPUNC02G15610, OPUNC02G15620, OPUNC02G15630, OPUNC02G15640,
OPUNC02G15680, OPUNC02G15710, OPUNC02G15720, OPUNC02G15730, OPUNC02G15740, OPUNC02G15770, OPUNC02G15800, OPUNC02G15830, OPUNC02G15840, OPUNC02G15850, OPUNC02G15970, OPUNC02G15980, OPUNC02G15990, OPUNC02G16040, OPUNC02G16080, OPUNC02G16100, OPUNC02G16110, OPUNC02G16120, OPUNC02G16150, OPUNC02G16160, OPUNC02G16180, OPUNC02G16190, OPUNC02G16210, OPUNC02G16260, OPUNC02G16280,
OPUNC02G16290, OPUNC02G16300, OPUNC02G16320, OPUNC02G16330, OPUNC02G16390, OPUNC02G16400, OPUNC02G16430, OPUNC02G16450, OPUNC02G16480, OPUNC02G16490, OPUNC02G16550, OPUNC02G16580, OPUNC02G16590, OPUNC02G16620, OPUNC02G16650, OPUNC02G16670, OPUNC02G16710, OPUNC02G16720, OPUNC02G16780, OPUNC02G16790, OPUNC02G16800, OPUNC02G16810, OPUNC02G16830, OPUNC02G16840, OPUNC02G16870,
OPUNC02G16880, OPUNC02G16900, OPUNC02G16910, OPUNC02G16930, OPUNC02G17040, OPUNC02G17080, OPUNC02G17100, OPUNC02G17120, OPUNC02G17130, OPUNC02G17210, OPUNC02G17240, OPUNC02G17260, OPUNC02G17270, OPUNC02G17300, OPUNC02G17340, OPUNC02G17350, OPUNC02G17370, OPUNC02G17390, OPUNC02G17400, OPUNC02G17410, OPUNC02G17420, OPUNC02G17430, OPUNC02G17450, OPUNC02G17460, OPUNC02G17520,
OPUNC02G17580, OPUNC02G17610, OPUNC02G17650, OPUNC02G17660, OPUNC02G17690, OPUNC02G17740, OPUNC02G17790, OPUNC02G17800, OPUNC02G17810, OPUNC02G17830, OPUNC02G17850, OPUNC02G17860, OPUNC02G17870, OPUNC02G17910, OPUNC02G17980, OPUNC02G18030, OPUNC02G18040, OPUNC02G18050, OPUNC02G18090, OPUNC02G18100, OPUNC02G18110, OPUNC02G18180, OPUNC02G18200, OPUNC02G18220, OPUNC02G18240,
OPUNC02G18270, OPUNC02G18310, OPUNC02G18320, OPUNC02G18330, OPUNC02G18350, OPUNC02G18370, OPUNC02G18380, OPUNC02G18390, OPUNC02G18410, OPUNC02G18430, OPUNC02G18460, OPUNC02G18480, OPUNC02G18540, OPUNC02G18560, OPUNC02G18570, OPUNC02G18610, OPUNC02G18630, OPUNC02G18650, OPUNC02G18700, OPUNC02G18750, OPUNC02G18790, OPUNC02G18830, OPUNC02G18840, OPUNC02G18850, OPUNC02G18880,
OPUNC02G18890, OPUNC02G18900, OPUNC02G18910, OPUNC02G18920, OPUNC02G18930, OPUNC02G18940, OPUNC02G18950, OPUNC02G18960, OPUNC02G18970, OPUNC02G18980, OPUNC02G18990, OPUNC02G19000, OPUNC02G19090, OPUNC02G19110, OPUNC02G19140, OPUNC02G19160, OPUNC02G19170, OPUNC02G19190, OPUNC02G19220, OPUNC02G19230, OPUNC02G19250, OPUNC02G19270, OPUNC02G19310, OPUNC02G19320, OPUNC02G19330,
OPUNC02G19360, OPUNC02G19390, OPUNC02G19400, OPUNC02G19450, OPUNC02G19480, OPUNC02G19520, OPUNC02G19560, OPUNC02G19570, OPUNC02G19610, OPUNC02G19620, OPUNC02G19650, OPUNC02G19660, OPUNC02G19670, OPUNC02G19680, OPUNC02G19720, OPUNC02G19730, OPUNC02G19740, OPUNC02G19760, OPUNC02G19800, OPUNC02G19810, OPUNC02G19820, OPUNC02G19870, OPUNC02G19970, OPUNC02G19980, OPUNC02G19990,
OPUNC02G20060, OPUNC02G20090, OPUNC02G20100, OPUNC02G20200, OPUNC02G20220, OPUNC02G20230, OPUNC02G20240, OPUNC02G20260, OPUNC02G20290, OPUNC02G20340, OPUNC02G20350, OPUNC02G20400, OPUNC02G20500, OPUNC02G20510, OPUNC02G20530, OPUNC02G20550, OPUNC02G20570, OPUNC02G20600, OPUNC02G20610, OPUNC02G20620, OPUNC02G20630, OPUNC02G20640, OPUNC02G20650, OPUNC02G20660, OPUNC02G20680,
OPUNC02G20690, OPUNC02G20700, OPUNC02G20710, OPUNC02G20720, OPUNC02G20730, OPUNC02G20740, OPUNC02G20780, OPUNC02G20810, OPUNC02G20830, OPUNC02G20850, OPUNC02G20860, OPUNC02G20900, OPUNC02G20930, OPUNC02G20950, OPUNC02G20970, OPUNC02G21010, OPUNC02G21040, OPUNC02G21090, OPUNC02G21100, OPUNC02G21140, OPUNC02G21230, OPUNC02G21240, OPUNC02G21250, OPUNC02G21270, OPUNC02G21280,
OPUNC02G21300, OPUNC02G21310, OPUNC02G21320, OPUNC02G21360, OPUNC02G21370, OPUNC02G21410, OPUNC02G21430, OPUNC02G21440, OPUNC02G21450, OPUNC02G21470, OPUNC02G21480, OPUNC02G21510, OPUNC02G21530, OPUNC02G21560, OPUNC02G21610, OPUNC02G21640, OPUNC02G21650, OPUNC02G21660, OPUNC02G21680, OPUNC02G21710, OPUNC02G21740, OPUNC02G21770, OPUNC02G21790, OPUNC02G21800, OPUNC02G21820,
OPUNC02G21830, OPUNC02G21840, OPUNC02G21890, OPUNC02G21940, OPUNC02G21950, OPUNC02G22010, OPUNC02G22050, OPUNC02G22060, OPUNC02G22080, OPUNC02G22090, OPUNC02G22100, OPUNC02G22110, OPUNC02G22160, OPUNC02G22190, OPUNC02G22220, OPUNC02G22340, OPUNC02G22350, OPUNC02G22390, OPUNC02G22400, OPUNC02G22410, OPUNC02G22480, OPUNC02G22510, OPUNC02G22520, OPUNC02G22530, OPUNC02G22600,
OPUNC02G22660, OPUNC02G22670, OPUNC02G22810, OPUNC02G22880, OPUNC02G22900, OPUNC02G22910, OPUNC02G22930, OPUNC02G22950, OPUNC02G22990, OPUNC02G23000, OPUNC02G23010, OPUNC02G23020, OPUNC02G23030, OPUNC02G23070, OPUNC02G23130, OPUNC02G23140, OPUNC02G23160, OPUNC02G23180, OPUNC02G23190, OPUNC02G23200, OPUNC02G23230, OPUNC02G23260, OPUNC02G23290, OPUNC02G23300, OPUNC02G23340,
OPUNC02G23420, OPUNC02G23430, OPUNC02G23450, OPUNC02G23480, OPUNC02G23490, OPUNC02G23500, OPUNC02G23540, OPUNC02G23560, OPUNC02G23580, OPUNC02G23590, OPUNC02G23600, OPUNC02G23620, OPUNC02G23630, OPUNC02G23660, OPUNC02G23750, OPUNC02G23780, OPUNC02G23790, OPUNC02G23800, OPUNC02G23810, OPUNC02G23880, OPUNC02G23930, OPUNC02G23940, OPUNC02G23980, OPUNC02G23990, OPUNC02G24000,
OPUNC02G24010, OPUNC02G24040, OPUNC02G24070, OPUNC02G24090, OPUNC02G24100, OPUNC02G24120, OPUNC02G24130, OPUNC02G24150, OPUNC02G24160, OPUNC02G24190, OPUNC02G24220, OPUNC02G24230, OPUNC02G24270, OPUNC02G24310, OPUNC02G24320, OPUNC02G24330, OPUNC02G24370, OPUNC02G24380, OPUNC02G24400, OPUNC02G24420, OPUNC02G24440, OPUNC02G24450, OPUNC02G24520, OPUNC02G24530, OPUNC02G24540,
OPUNC02G24550, OPUNC02G24580, OPUNC02G24590, OPUNC02G24610, OPUNC02G24620, OPUNC02G24650, OPUNC02G24660, OPUNC02G24680, OPUNC02G24690, OPUNC02G24740, OPUNC02G24760, OPUNC02G24780, OPUNC02G24850, OPUNC02G24860, OPUNC02G24880, OPUNC02G24890, OPUNC02G24920, OPUNC02G24930, OPUNC02G24960, OPUNC02G24970, OPUNC02G24990, OPUNC02G25030, OPUNC02G25060, OPUNC02G25080, OPUNC02G25100,
OPUNC02G25140, OPUNC02G25160, OPUNC02G25170, OPUNC02G25190, OPUNC02G25210, OPUNC02G25220, OPUNC02G25230, OPUNC02G25300, OPUNC02G25320, OPUNC02G25330, OPUNC02G25350, OPUNC02G25360, OPUNC02G25400, OPUNC02G25420, OPUNC02G25440, OPUNC02G25450, OPUNC02G25460, OPUNC02G25470, OPUNC02G25500, OPUNC02G25640, OPUNC02G25660, OPUNC02G25680, OPUNC02G25710, OPUNC02G25720, OPUNC02G25730,
OPUNC02G25760, OPUNC02G25770, OPUNC02G25790, OPUNC02G25830, OPUNC02G25840, OPUNC02G25870, OPUNC02G25880, OPUNC02G25890, OPUNC02G25900, OPUNC02G25930, OPUNC02G25940, OPUNC02G25950, OPUNC02G25970, OPUNC02G25980, OPUNC02G26000, OPUNC02G26040, OPUNC02G26080, OPUNC02G26100, OPUNC02G26110, OPUNC02G26120, OPUNC02G26130, OPUNC02G26170, OPUNC02G26190, OPUNC02G26230, OPUNC02G26250,
OPUNC02G26270, OPUNC02G26290, OPUNC02G26320, OPUNC02G26340, OPUNC02G26350, OPUNC02G26380, OPUNC02G26400, OPUNC02G26410, OPUNC02G26420, OPUNC02G26460, OPUNC02G26500, OPUNC02G26510, OPUNC02G26520, OPUNC02G26560, OPUNC02G26630, OPUNC02G26640, OPUNC02G26690, OPUNC02G26710, OPUNC02G26720, OPUNC02G26760, OPUNC02G26780, OPUNC02G26810, OPUNC02G26820, OPUNC02G26850, OPUNC02G26880,
OPUNC02G26930, OPUNC02G27000, OPUNC02G27030, OPUNC02G27040, OPUNC02G27070, OPUNC02G27080, OPUNC02G27140, OPUNC02G27150, OPUNC02G27200, OPUNC02G27260, OPUNC02G27270, OPUNC02G27280, OPUNC02G27290, OPUNC02G27300, OPUNC02G27330, OPUNC02G27350, OPUNC02G27370, OPUNC02G27400, OPUNC02G27420, OPUNC02G27430, OPUNC02G27450, OPUNC02G27460, OPUNC02G27470, OPUNC02G27520, OPUNC02G27530,
OPUNC02G27560, OPUNC02G27570, OPUNC02G27590, OPUNC02G27600, OPUNC02G27670, OPUNC02G27710, OPUNC02G27750, OPUNC02G27800, OPUNC02G27890, OPUNC02G27910, OPUNC02G27920, OPUNC02G27930, OPUNC02G27940, OPUNC02G27950, OPUNC02G27960, OPUNC02G28020, OPUNC02G28040, OPUNC02G28050, OPUNC02G28070, OPUNC02G28080, OPUNC02G28090, OPUNC02G28100, OPUNC02G28110, OPUNC02G28120, OPUNC02G28140,
OPUNC02G28170, OPUNC02G28190, OPUNC02G28210, OPUNC02G28220, OPUNC02G28230, OPUNC02G28290, OPUNC02G28310, OPUNC02G28330, OPUNC02G28340, OPUNC02G28350, OPUNC02G28360, OPUNC02G28390, OPUNC02G28420, OPUNC02G28430, OPUNC02G28460, OPUNC02G28470, OPUNC02G28520, OPUNC02G28540, OPUNC02G28600, OPUNC02G28610, OPUNC02G28700, OPUNC02G28730, OPUNC02G28760, OPUNC02G28770, OPUNC02G28800,
OPUNC02G28840, OPUNC02G28850, OPUNC02G28880, OPUNC02G28900, OPUNC02G28940, OPUNC02G28950, OPUNC02G28960, OPUNC02G28980, OPUNC02G28990, OPUNC02G29020, OPUNC02G29040, OPUNC02G29090, OPUNC02G29130, OPUNC02G29180, OPUNC02G29200, OPUNC02G29210, OPUNC02G29260, OPUNC02G29310, OPUNC02G29380, OPUNC02G29410, OPUNC02G29430, OPUNC02G29460, OPUNC02G29470, OPUNC02G29490, OPUNC02G29500,
OPUNC02G29510, OPUNC02G29560, OPUNC02G29590, OPUNC02G29610, OPUNC02G29620, OPUNC02G29630, OPUNC02G29650, OPUNC02G29660, OPUNC02G29670, OPUNC02G29690, OPUNC02G29720, OPUNC02G29790, OPUNC02G29850, OPUNC02G29880, OPUNC02G29920, OPUNC02G29970, OPUNC02G30140, OPUNC02G30150, OPUNC02G30160, OPUNC02G30190, OPUNC02G30200, OPUNC02G30290, OPUNC02G30320, OPUNC02G30340, OPUNC02G30380,
OPUNC02G30390, OPUNC02G30400, OPUNC02G30410, OPUNC02G30430, OPUNC02G30520, OPUNC02G30550, OPUNC02G30570, OPUNC02G30580, OPUNC02G30610, OPUNC02G30630, OPUNC02G30640, OPUNC02G30680, OPUNC02G30750, OPUNC02G30760, OPUNC02G30780, OPUNC02G30810, OPUNC02G30840, OPUNC02G30920, OPUNC02G30940, OPUNC02G30960, OPUNC02G31000, OPUNC02G31020, OPUNC02G31070, OPUNC02G31100, OPUNC02G31140,
OPUNC02G31150, OPUNC02G31180, OPUNC02G31220, OPUNC02G31230, OPUNC02G31240, OPUNC02G31250, OPUNC02G31270, OPUNC02G31280, OPUNC02G31290, OPUNC02G31330, OPUNC02G31340, OPUNC02G31360, OPUNC02G31370, OPUNC02G31400, OPUNC02G31430, OPUNC02G31460, OPUNC02G31500, OPUNC02G31510, OPUNC02G31550, OPUNC02G31560, OPUNC02G31590, OPUNC02G31620, OPUNC02G31630, OPUNC02G31660, OPUNC02G31670,
OPUNC02G31690, OPUNC02G31700, OPUNC02G31710, OPUNC02G31720, OPUNC02G31760, OPUNC02G31800, OPUNC02G31830, OPUNC02G31840, OPUNC02G31850, OPUNC02G31870, OPUNC02G31890, OPUNC02G31900, OPUNC02G31930, OPUNC02G31940, OPUNC02G32040, OPUNC02G32060, OPUNC02G32140, OPUNC02G32160, OPUNC02G32170, OPUNC02G32180, OPUNC02G32190, OPUNC02G32210, OPUNC02G32240, OPUNC02G32250, OPUNC02G32260,
OPUNC02G32270, OPUNC02G32310, OPUNC02G32360, OPUNC02G32400, OPUNC02G32450, OPUNC02G32470, OPUNC02G32480, OPUNC02G32490, OPUNC02G32510, OPUNC02G32520, OPUNC02G32540, OPUNC02G32550, OPUNC02G32570, OPUNC02G32600, OPUNC02G32660, OPUNC02G32700, OPUNC02G32740, OPUNC02G32760, OPUNC02G32790, OPUNC02G32810, OPUNC02G32830, OPUNC02G32840, OPUNC02G32850, OPUNC02G32870, OPUNC02G32880,
OPUNC02G32900, OPUNC02G32930, OPUNC02G32940, OPUNC02G32950, OPUNC02G32990, OPUNC02G33000, OPUNC02G33030, OPUNC02G33040, OPUNC02G33050, OPUNC02G33070, OPUNC02G33080, OPUNC02G33090, OPUNC02G33100, OPUNC02G33140, OPUNC02G33160, OPUNC02G33190, OPUNC02G33200, OPUNC02G33210, OPUNC02G33250, OPUNC02G33320, OPUNC02G33330, OPUNC02G33340, OPUNC02G33350, OPUNC02G33390, OPUNC02G33410,
OPUNC02G33420, OPUNC02G33430, OPUNC02G33440, OPUNC02G33480, OPUNC02G33500, OPUNC02G33530, OPUNC02G33540, OPUNC02G33560, OPUNC02G33600, OPUNC02G33650, OPUNC02G33660, OPUNC02G33680, OPUNC02G33690, OPUNC02G33700, OPUNC02G33720, OPUNC02G33740, OPUNC02G33760, OPUNC02G33840, OPUNC02G33850, OPUNC02G33900, OPUNC02G33910, OPUNC02G33960, OPUNC02G33970, OPUNC02G34010, OPUNC02G34020,
OPUNC02G34030, OPUNC02G34040, OPUNC02G34070, OPUNC02G34090, OPUNC02G34100, OPUNC02G34120, OPUNC02G34130, OPUNC02G34160, OPUNC02G34180, OPUNC02G34200, OPUNC02G34220, OPUNC02G34240, OPUNC02G34250, OPUNC02G34260, OPUNC02G34270, OPUNC02G34280, OPUNC02G34290, OPUNC02G34330, OPUNC02G34340, OPUNC02G34350, OPUNC02G34370, OPUNC02G34410, OPUNC02G34420, OPUNC02G34430, OPUNC02G34440,
OPUNC02G34450, OPUNC02G34460, OPUNC02G34490, OPUNC02G34560, OPUNC02G34590, OPUNC02G34600, OPUNC02G34640, OPUNC02G34650, OPUNC02G34660, OPUNC02G34680, OPUNC02G34690, OPUNC02G34710, OPUNC02G34720, OPUNC02G34730, OPUNC02G34750, OPUNC02G34760, OPUNC02G34770, OPUNC02G34830, OPUNC02G34850, OPUNC02G34940, OPUNC02G34950, OPUNC02G34960, OPUNC02G35040, OPUNC02G35050, OPUNC02G35070,
OPUNC02G35090, OPUNC02G35120, OPUNC02G35130, OPUNC02G35150, OPUNC02G35160, OPUNC02G35180, OPUNC02G35190, OPUNC02G35210, OPUNC02G35230, OPUNC02G35280, OPUNC02G35290, OPUNC02G35300, OPUNC02G35310, OPUNC02G35330, OPUNC02G35370, OPUNC02G35380, OPUNC02G35400, OPUNC02G35420, OPUNC02G35440, OPUNC02G35460, OPUNC02G35470, OPUNC02G35480, OPUNC02G35490, OPUNC02G35520, OPUNC02G35540,
OPUNC02G35570, OPUNC02G35590, OPUNC02G35630, OPUNC02G35640, OPUNC02G35650, OPUNC02G35660, OPUNC02G35710, OPUNC02G35720, OPUNC02G35740, OPUNC03G00010, OPUNC03G00060, OPUNC03G00070, OPUNC03G00080, OPUNC03G00090, OPUNC03G00100, OPUNC03G00110, OPUNC03G00120, OPUNC03G00200, OPUNC03G00220, OPUNC03G00300, OPUNC03G00330, OPUNC03G00340, OPUNC03G00360, OPUNC03G00370, OPUNC03G00430,
OPUNC03G00440, OPUNC03G00470, OPUNC03G00480, OPUNC03G00490, OPUNC03G00500, OPUNC03G00530, OPUNC03G00540, OPUNC03G00580, OPUNC03G00640, OPUNC03G00680, OPUNC03G00710, OPUNC03G00720, OPUNC03G00740, OPUNC03G00750, OPUNC03G00770, OPUNC03G00780, OPUNC03G00790, OPUNC03G00810, OPUNC03G00820, OPUNC03G00840, OPUNC03G00910, OPUNC03G00920, OPUNC03G00930, OPUNC03G00960, OPUNC03G00980,
OPUNC03G00990, OPUNC03G01000, OPUNC03G01010, OPUNC03G01030, OPUNC03G01060, OPUNC03G01080, OPUNC03G01090, OPUNC03G01130, OPUNC03G01140, OPUNC03G01170, OPUNC03G01200, OPUNC03G01220, OPUNC03G01240, OPUNC03G01300, OPUNC03G01330, OPUNC03G01340, OPUNC03G01350, OPUNC03G01360, OPUNC03G01380, OPUNC03G01390, OPUNC03G01430, OPUNC03G01470, OPUNC03G01530, OPUNC03G01540, OPUNC03G01580,
OPUNC03G01590, OPUNC03G01650, OPUNC03G01660, OPUNC03G01670, OPUNC03G01690, OPUNC03G01730, OPUNC03G01740, OPUNC03G01770, OPUNC03G01780, OPUNC03G01790, OPUNC03G01850, OPUNC03G01860, OPUNC03G01890, OPUNC03G01900, OPUNC03G01910, OPUNC03G01940, OPUNC03G01960, OPUNC03G01970, OPUNC03G01990, OPUNC03G02010, OPUNC03G02060, OPUNC03G02070, OPUNC03G02090, OPUNC03G02120, OPUNC03G02150

Regulon: OPUNC05G23490 targets
